One subsystem of 2127028.3 (emmamglass/ProbioticsAndWomensHealth), a genome-scale metabolic model of Candidatus Ornithobacterium hominis: 9 reactions and 10 genes.
The model file names no subsystems; reactions are grouped by the subsystem or pathway that their identifiers have in BiGG, VMH, KEGG or MetaCyc, so a group may be only a fragment of its pathway.
Gene identifiers with a prefix, such as orh:Ornrh_0624, appear to be sequence matches in KEGG and can belong to other species.

1. 2-Deoxy-D-Ribose-5-Phosphate Acetaldehyde-Lyase (D-Glyceraldehyde-3-Phosphate-Forming), EC 4.1.2.4
   deoxyribose-5-phosphate ⇌ Acetaldehyde + Glyceraldehyde3-phosphate  (cytosol)
   Genes: orh:Ornrh_0624

2. Transketolase, EC 2.2.1.1
   D-Xylulose5-phosphate + alpha-D-Ribose 5-phosphate ⇌ Sedoheptulose7-phosphate + Glyceraldehyde3-phosphate  (cytosol)
   Genes: orh:Ornrh_2219 or orh:Ornrh_2213

3. D-Fructose 6-phosphate:D-glyceraldehyde-3-phosphate glycolaldehyde transferase, EC 2.2.1.1
   D-Xylulose5-phosphate + D-Erythrose4-phosphate ⇌ Glyceraldehyde3-phosphate + 6-O-phosphonato-beta-D-fructofuranose  (cytosol)
   Genes: orh:Ornrh_2219 or orh:Ornrh_2213

4. Transaldolase, EC 2.2.1.2
   Glyceraldehyde3-phosphate + Sedoheptulose7-phosphate ⇌ D-fructose-6-phosphate + D-Erythrose4-phosphate  (cytosol)
   Genes: orh:Ornrh_0066

5. Phosphoglucomutase, EC 5.4.2.2, 5.4.2.7
   Ribose 1-phosphate ⇌ alpha-D-Ribose 5-phosphate  (cytosol)
   Genes: orh:Ornrh_0162 or stur:STURON_00823

6. 5-phosphoribose isomerase, EC 5.3.1.6
   ribose-5-phosphate ⇌ D-Ribulose5-phosphate  (cytosol)
   Genes: orh:Ornrh_0947

7. Erythrose-4-Phosphate Epimerase, EC 5.1.3.1
   D-Ribulose5-phosphate ⇌ D-Xylulose5-phosphate  (cytosol)
   Genes: cgh:CGC50_13155

8. D-glucose:ubiquinone oxidoreductase, EC 1.1.5.2
   Q + ALPHA-D-GLUCOSE ⇌ Gluconolactone + QH2  (cytosol)
   Genes: add:HUW48_09520

9. 5-phosphoribose pyrophosphorylase, EC 2.7.6.1
   ATP + ribose-5-phosphate ⇌ AMP + H+ + PRPP  (cytosol)
   Genes: orh:Ornrh_1347

Subsystem: Pentose phosphate pathway